EMBL GEMs Thaumasiovibrio occultus C4II189: Glycine, serine, alanine, and threonine metabolism
Organism: Thaumasiovibrio occultus C4II189
3 reactions and 3 genes.
The model file names no subsystems; reactions are grouped by the subsystem or pathway that their identifiers have in BiGG, VMH, KEGG or MetaCyc, so a group may be only a fragment of its pathway.

1. Glycine C acetyltransferase  irreversible, EC 2.3.1.37
   L-2-Amino-3-oxobutanoate + Coenzyme A → Acetyl-CoA + Glycine  (cytosol)
   Genes: WP_086937803.1

2. L-allo-Threonine Aldolase, EC 4.1.2.5
   L-Allo-threonine → Acetaldehyde + Glycine  (cytosol)
   Genes: WP_086939024.1 or WP_086940841.1

3. Threonine aldolase, EC 4.1.2.5
   L-Threonine → Acetaldehyde + Glycine  (cytosol)
   Genes: WP_086939024.1 or WP_086940841.1